Alpha-ribazole biosynthesis in Candidatus Filomicrobium marinum

Class: Nucleoside biosynthesis. Proteins placed by automatic annotation (unreviewed entries).

Sub-pathway: alpha-ribazole from 5,6-dimethylbenzimidazole
Step 1 of 2: nicotinate-nucleotide--dimethylbenzimidazole phosphoribosyltransferase (EC 2.4.2.21). Genes: cobT (YBN1229_v1_1438, A0A0D6JEF9)
  5,6-dimethylbenzimidazole + nicotinate beta-D-ribonucleotide = alpha-ribazole 5'-phosphate + nicotinate + H(+) [RHEA:11196]
